Pathway: Bacterial secretion system - Chlamydia crocodili
KEGG pathway ccrd03070
Organism: Chlamydia crocodili (Prokaryotes > Bacteria > Chlamydiota > Chlamydia)
Projected from a reference pathway through KEGG orthologs, so not all of it need apply to this organism.
Only part of this genome's gene assignments is listed here.
Class: Environmental Information Processing > Membrane transport

Gram-negative bacteria secrete a wide range of proteins whose functions include biogenesis of organelles, such as pilli and flagella, nutrient acquisition, virulence, and efflux of drugs and other toxins. Six distinct secretion systems have been shown to mediate protein export through the inner and outer membranes of Gram-negative bacteria. These pathways are highly conserved throughout the Gram-negative bacterial species. In Gram-positive bacteria, secreted proteins are commonly translocated across the single membrane by the Sec pathway or the two-arginine (Tat) pathway.

Genes
* H9Q19_02055: type II\/IV secretion system protein [K02454; EC 7.4.2.8]
* secA (H9Q19_01945): preprotein translocase subunit SecA [K03070; EC 7.4.2.8]
* secE (H9Q19_00690): preprotein translocase subunit SecE [K03073]
* secG (H9Q19_04040): preprotein translocase subunit SecG [K03075]
* secY (H9Q19_02980): preprotein translocase subunit SecY [K03076]
* ffh (H9Q19_00485): signal recognition particle protein [K03106; EC 3.6.5.4]
* ftsY (H9Q19_01205): fused signal recognition particle receptor [K03110]
* yajC (H9Q19_01720): preprotein translocase subunit YajC [K03210]
* yidC (H9Q19_04850): YidC/Oxa1 family membrane protein insertase [K03217]
* sctJ (H9Q19_01995): type III secretion protein J [K03222]
* sctN (H9Q19_02575): type III secretion system ATPase SctN [K03224; EC 7.4.2.8]
* sctR (H9Q19_02010): type III secretion protein R [K03226]
* sctS (H9Q19_02015): type III secretion protein S [K03227]
* sctU (H9Q19_04790): type III secretion protein U [K03229]
* sctV (H9Q19_04785): type III secretion protein V [K03230]
* sctW (H9Q19_04780): type III secretion protein W [K04058]
* secD (H9Q19_03345): SecD/SecF fusion protein [K12257]
